Organism: Nonomuraea phyllanthi. Proteins placed by automatic annotation (unreviewed entries).

Sub-pathway: L-seryl-tRNA(Sec) from L-serine and tRNA(Sec)
Step 1 of 1: serine--tRNA ligase (EC 6.1.1.11). Genes: serS (FH608_005740, A0A5C4WSI1)
  tRNA(Sec) + L-serine + ATP = L-seryl-tRNA(Sec) + AMP + diphosphate + H(+) [RHEA:42580]
  tRNA(Ser) + L-serine + ATP = L-seryl-tRNA(Ser) + AMP + diphosphate + H(+) [RHEA:12292]

Sub-pathway: selenocysteinyl-tRNA(Sec) from L-seryl-tRNA(Sec) (bacterial route)
Step 1 of 1: L-seryl-tRNA(Sec) selenium transferase (EC 2.9.1.1). Genes: selA (FH608_016070, A0A5C4WL31)
  L-seryl-tRNA(Sec) + selenophosphate + H(+) = L-selenocysteinyl-tRNA(Sec) + phosphate [RHEA:22728]

Pathway: selenocysteinyl-tRNA(Sec) biosynthesis (aminoacyl-trna biosynthesis) in Nonomuraea phyllanthi.
